Organism: Marchantia polymorpha
Source: MapMan bin assignment (PLAZA 5.0)

Genes assigned to this bin (1):
- Mapoly0020s0123

MapMan bin: Protein biosynthesis > ribosome biogenesis > large ribosomal subunit (LSU) > LSU processome > 60S ribosomal subunit cytoplasmic maturation > maturation factor (NSA2)
Identifier: 17.1.2.2.3.3
Parent bin: Protein biosynthesis > ribosome biogenesis > large ribosomal subunit (LSU) > LSU processome > 60S ribosomal subunit cytoplasmic maturation
